A KEGG organism pathway
Organism: Parvimonas parva (Prokaryotes > Bacteria > other Bacillota > Parvimonas)
Genes are placed on KEGG's reference pathway by orthology. The organism may not use every step.
Only part of this genome's gene assignments is listed here.

Reactions
- L-Methionine => S-Adenosyl-L-methionine. Orthophosphate + Diphosphate + S-Adenosyl-L-methionine <=> ATP + L-Methionine + H2O (R00177, EC 2.5.1.6). Catalysed by S-adenosylmethionine synthetase: metK (GAI15033_06510).
- L-Cystathionine => L-Homocysteine. L-Cystathionine + H2O <=> L-Homocysteine + Ammonia + Pyruvate (R01286, EC 4.4.1.13). Catalysed by cysteine-S-conjugate beta-lyase: GAI15033_06520.
- L-Cysteine <=> Pyruvate. L-Cysteine + H2O <=> Hydrogen sulfide + Pyruvate + Ammonia (R00782, EC 4.4.1.13). Catalysed by cysteine-S-conjugate beta-lyase: GAI15033_06520.
- L-Cystine => Thiocysteine. L-Cystine + H2O <=> Pyruvate + Ammonia + Thiocysteine (R02408, EC 4.4.1.13). Catalysed by cysteine-S-conjugate beta-lyase: GAI15033_06520.
- L-Serine => Dehydroalanine. L-Serine <=> Dehydroalanine + H2O (R00590, EC 4.3.1.17). Catalysed by L-serine dehydratase: sdaAA (GAI15033_12280), sdaAB (GAI15033_12290).

This pathway is Cysteine and methionine metabolism - Parvimonas parva.
KEGG pathway ppag00270
Class: Metabolism > Amino acid metabolism

Cysteine and methionine are sulfur-containing amino acids. Cysteine is synthesized from serine through different pathways in different organism groups. In bacteria and plants, cysteine is converted from serine (via acetylserine) by transfer of hydrogen sulfide. In animals, methionine-derived homocysteine is used as sulfur source and its condensation product with serine (cystathionine) is converted to cysteine. Cysteine is metabolized to pyruvate in multiple routes. Methionine is an essential amino acid, which animals cannot synthesize. In bacteria and plants, methionine is synthesized from aspartate. S-Adenosylmethionine (SAM), synthesized from methionine and ATP, is a methyl group donor in many important transfer reactions including DNA methylation for regulation of gene expression. SAM may also be used to regenerate methionine in the methionine salvage pathway.
